Glyoxylate cycle in Tenacibaculum lutimaris

Class: Carbohydrate metabolism. Proteins placed by automatic annotation (unreviewed entries).

Sub-pathway: (S)-malate from isocitrate
Step 2 of 2: malate synthase (EC 2.3.3.9). Genes: C8N26_2110 (A0A420DZ66)
  glyoxylate + acetyl-CoA + H2O = (S)-malate + CoA + H(+) [RHEA:18181]
